# Lysosome - Micromonospora endophytica
KEGG pathway meno04142
Organism: Micromonospora endophytica (Prokaryotes > Bacteria > Actinomycetota > Micromonospora)
Genes are placed on KEGG's reference pathway by orthology. The organism may not use every step.
Only part of this genome's gene assignments is listed here.
Class: Cellular Processes > Transport and catabolism

## Genes
- Jiend_14860: beta-mannosidase [K01192; EC 3.2.1.25]
- Jiend_57990: alpha-L-fucosidase [K01206; EC 3.2.1.51]
- Jiend_61590: hypothetical protein [K01206; EC 3.2.1.51]
- Jiend_63220: alpha-L-fucosidase [K01206; EC 3.2.1.51]
- Jiend_42590: beta-N-acetylhexosaminidase [K12373; EC 3.2.1.52]
